Cysteine Metabolism in Marinomonas profundimaris D104
Subsystem of EMBL GEMs Marinomonas profundimaris D104, a genome-scale metabolic model of Marinomonas profundimaris D104. It holds 11 reactions and 16 genes.
The model file names no subsystems; reactions are grouped by the subsystem or pathway that their identifiers have in BiGG, VMH, KEGG or MetaCyc, so a group may be only a fragment of its pathway.

1. Alanyl aminopeptidase (cys-gly) (AMPTASECG), EC 3.4.13.18
   Cys-Gly + H2O -> L-Cysteine + Glycine  (cytosol)
   Genes: WP_024022238.1 or WP_024023111.1 or WP_024025505.1 or WP_024025595.1

2. Cysteine desulfurase (CYSDSF)
   L-Cysteine -> L-Alanine + Sulfur  (cytosol)
   Genes: WP_024022238.1

3. Sulfate adenyltransferase (SADT2), EC 2.7.7.4
   ATP + GTP + H2O + Sulfate -> Adenosine 5'-phosphosulfate + GDP + Phosphate + Diphosphate  (cytosol)
   Genes: WP_024023530.1

4. Adenylyl-sulfate kinase (ADSK), EC 2.7.1.25
   Adenosine 5'-phosphosulfate + ATP -> ADP + H+ + 3'-Phosphoadenylyl sulfate  (cytosol)

5. Phosphoadenylyl-sulfate reductase (thioredoxin) (PAPSR), EC 1.8.4.8
   3'-Phosphoadenylyl sulfate + Reduced thioredoxin -> 2 H+ + Adenosine 3',5'-bisphosphate + Sulfite + Oxidized thioredoxin  (cytosol)
   Genes: WP_024022414.1 or WP_024024040.1 or WP_024024440.1 or (WP_024022414.1 and WP_024024440.1) or (WP_024024040.1 and WP_024024440.1)

6. 3',5'-bisphosphate nucleotidase (BPNT), EC 3.1.3.7
   H2O + Adenosine 3',5'-bisphosphate -> AMP + Phosphate  (cytosol)
   Genes: WP_024024317.1

7. Phosphoadenylyl-sulfate reductase (glutaredoxin) (PAPSR2), EC 1.8.4.8
   Glutaredoxin (reduced) + 3'-Phosphoadenylyl sulfate -> Glutaredoxin (oxidized) + 2 H+ + Adenosine 3',5'-bisphosphate + Sulfite  (cytosol)
   Genes: WP_024023678.1 or WP_024024440.1 or WP_024025354.1 or (WP_024023678.1 and WP_024024440.1) or (WP_024024440.1 and WP_024025354.1)

8. Serine O-acetyltransferase (SERAT), EC 2.3.1.30
   Acetyl-CoA + L-Serine <-> O-Acetyl-L-serine + Coenzyme A  (cytosol)
   Genes: WP_024022236.1 or WP_024025369.1

9. Cysteine synthase (CYSS), EC 2.5.1.65
   O-Acetyl-L-serine + Hydrogen sulfide -> Acetate + L-Cysteine + H+  (cytosol)
   Genes: WP_024024005.1 or WP_024025123.1

10. O-acetyl-L-serine sulfhydrylase (SLCYSS), EC 2.5.1.47
   O-Acetyl-L-serine + Thiosulfate -> Acetate + S-Sulfo-L-cysteine  (cytosol)
   Genes: WP_024023234.1 or WP_024025123.1

11. S-sulfo-L-cysteine sulfite lyase (SCYSSL)
   2 Reduced glutathione + S-Sulfo-L-cysteine -> L-Cysteine + Oxidized glutathione + H+ + Sulfite  (cytosol)